# Acarbose and validamycin biosynthesis - Entomomonas asaccharolytica
KEGG pathway eaz00525
Organism: Entomomonas asaccharolytica (Prokaryotes > Bacteria > other Gammaproteobacteria > Entomomonas)
Genes are placed on KEGG's reference pathway by orthology. The organism may not use every step.
Class: Metabolism > Biosynthesis of other secondary metabolites

## Reactions
D-Glucose 1-phosphate => dTDP-glucose. dTTP + D-Glucose 1-phosphate <=> Diphosphate + dTDP-glucose (R02328, EC 2.7.7.24). Catalysed by glucose-1-phosphate thymidylyltransferase: rfbA (JHT90_03945).
dTDP-glucose => dTDP-4-oxo-6-deoxy-D-glucose. dTDP-glucose <=> dTDP-4-oxo-6-deoxy-D-glucose + H2O (R06513, EC 4.2.1.46). Catalysed by dTDP-glucose 4,6-dehydratase: rfbB (JHT90_08155).
